One subsystem of EMBL GEMs Arcobacter lanthieri AF1440, a genome-scale metabolic model of Arcobacter lanthieri AF1440: 8 reactions and 8 genes.
The model file names no subsystems; reactions are grouped by the subsystem or pathway that their identifiers have in BiGG, VMH, KEGG or MetaCyc, so a group may be only a fragment of its pathway.

1. Dihydroxy acid dehydratase  2 3 dihydroxy 3 methylpentanoate
   (R)-2,3-Dihydroxy-3-methylpentanoate → H2O + R 2 Oxo 3 methylpentanoate  (cytosol)
   Genes: ilvD [WP_026808400_1]

2. Isoleucine dehydrogenase, EC 1.4.1.20, 1.4.1.9
   H2O + L-Isoleucine + Nicotinamide adenine dinucleotide ⇌ H+ + Nicotinamide adenine dinucleotide - reduced + Ammonium + R 2 Oxo 3 methylpentanoate  (cytosol)

3. Imidazole glycerol 3 phosphate synthase, EC 2.4.2.-, 4.1.3.-, 4.3.2.
   L-Glutamine + 5-[(5-phospho-1-deoxyribulos-1-ylamino)methylideneamino]-1-(5-phosphoribosyl)imidazole-4-carboxamide → 5-Amino-1-(5-Phospho-D-ribosyl)imidazole-4-carboxamide + D-erythro-1-(Imidazol-4-yl)glycerol 3-phosphate + L-Glutamate + 2 H+  (cytosol)
   Genes: hisF [WP_026807126_1]

4. Histidinol phosphate transaminase, EC 2.6.1.9
   L-Glutamate + 3-(Imidazol-4-yl)-2-oxopropyl phosphate → 2-Oxoglutarate + H+ + L-Histidinol phosphate  (cytosol)
   Genes: hisC [WP_026804136_1] or hisH [WP_026807398_1]

5. Ornithine transacetylase, EC 2.3.1.35
   N2-Acetyl-L-ornithine + L-Glutamate ⇌ N-Acetyl-L-glutamate + L Ornithine  (cytosol)
   Genes: argJ [WP_026808148_1]

6. Ornithine carbamoyltransferase, EC 2.1.3.3
   Carbamoyl phosphate + L Ornithine ⇌ L-Citrulline + H+ + Phosphate  (cytosol)
   Genes: argF [WP_026804358_1]

7. Phosphoribosyl AMP cyclohydrolase, EC 3.5.4.19
   H+ + H2O + 1-(5-Phosphoribosyl)-AMP → 1-(5-Phosphoribosyl)-5-[(5-phosphoribosylamino)methylideneamino]imidazole-4-carboxamide  (cytosol)
   Genes: hisIE [WP_026807176_1]

8. Tryptophanase  L cysteine, EC 4.4.1.1, 4.4.1.28, 4.4.1.8
   L-Cysteine + H2O → H+ + Hydrogen sulfide + Ammonium + Pyruvate  (cytosol)
   Genes: ALANTH_RS03390 [WP_026807498_1]

Subsystem: Amino acids and related molecules